# Phosphonate and phosphinate metabolism - Geotrypetes seraphini (Gaboon caecilian)
KEGG pathway gsh00440
Organism: Geotrypetes seraphini (Gaboon caecilian) (Eukaryotes > Animals > Amphibians > Gymnophiona)
Genes are placed on KEGG's reference pathway by orthology. The organism may not use every step.
Class: Metabolism > Metabolism of other amino acids

Reactions:
* 2-Aminoethylphosphonate => CMP-2-aminoethylphosphonate. CTP + 2-Aminoethylphosphonate <=> Diphosphate + CMP-2-aminoethylphosphonate (R04247, EC 2.7.7.14). Catalysed by ethanolamine-phosphate cytidylyltransferase: PCYT2 (117368016).
* CMP-2-aminoethylphosphonate => Diacylglyceryl-2-aminoethylphosphonate. CMP-2-aminoethylphosphonate + 1,2-Diacyl-sn-glycerol <=> CMP + Diacylglyceryl-2-aminoethylphosphonate (R04920, EC 2.7.8.1). Catalysed by ethanolaminephosphotransferase: 117355540, SELENOI (117356876); choline/ethanolamine phosphotransferase: CEPT1 (117347619).
* N-Trimethyl-2-aminoethylphosphonate => CMP-N-trimethyl-2-aminoethylphosphonate. CTP + N-Trimethyl-2-aminoethylphosphonate <=> Diphosphate + CMP-N-trimethyl-2-aminoethylphosphonate (R02590, EC 2.7.7.15). Catalysed by choline-phosphate cytidylyltransferase: PCYT1B (117363041), PCYT1A (117367028).
* CMP-N-trimethyl-2-aminoethylphosphonate => Diacylglyceryl-N-trimethyl-2-aminoethylphosphonate. CMP-N-trimethyl-2-aminoethylphosphonate + 1,2-Diacyl-sn-glycerol <=> CMP + Diacylglyceryl-N-trimethyl-2-aminoethylphosphonate (R04922, EC 2.7.8.2). Catalysed by diacylglycerol cholinephosphotransferase: CHPT1 (117364277); choline/ethanolamine phosphotransferase: CEPT1.
